IMP biosynthesis via de novo pathway in Exserohilum turcica Et28A

Class: Purine metabolism. Proteins placed by automatic annotation (unreviewed entries).

Sub-pathway: IMP from 5-formamido-1-(5-phospho-D-ribosyl)imidazole-4-carboxamide
Step 1 of 1: IMP cyclohydrolase (EC 3.5.4.10); phosphoribosylaminoimidazolecarboxamide formyltransferase (EC 2.1.2.3). Genes: SETTUDRAFT_168387 (R0IV69)
  IMP + H2O = 5-formamido-1-(5-phospho-D-ribosyl)imidazole-4-carboxamide [RHEA:18445]
  (6R)-10-formyltetrahydrofolate + 5-amino-1-(5-phospho-beta-D-ribosyl)imidazole-4-carboxamide = 5-formamido-1-(5-phospho-D-ribosyl)imidazole-4-carboxamide + (6S)-5,6,7,8-tetrahydrofolate [RHEA:22192]

Sub-pathway: N(1)-(5-phospho-D-ribosyl)glycinamide from 5-phospho-alpha-D-ribose 1-diphosphate
Step 1 of 2: amidophosphoribosyltransferase (EC 2.4.2.14). Genes: SETTUDRAFT_175025 (R0KT23)
  5-phospho-beta-D-ribosylamine + L-glutamate + diphosphate = 5-phospho-alpha-D-ribose 1-diphosphate + L-glutamine + H2O [RHEA:14905]

Sub-pathway: N(2)-formyl-N(1)-(5-phospho-D-ribosyl)glycinamide from N(1)-(5-phospho-D-ribosyl)glycinamide (10-formyl THF route)
Step 1 of 1: phosphoribosylglycinamide formyltransferase 1 (EC 2.1.2.2). Genes: SETTUDRAFT_139581 (R0K4D9)
  N(1)-(5-phospho-beta-D-ribosyl)glycinamide + (6R)-10-formyltetrahydrofolate = N(2)-formyl-N(1)-(5-phospho-beta-D-ribosyl)glycinamide + (6S)-5,6,7,8-tetrahydrofolate + H(+) [RHEA:15053]

Sub-pathway: 5-amino-1-(5-phospho-D-ribosyl)imidazole from N(2)-formyl-N(1)-(5-phospho-D-ribosyl)glycinamide
Step 1 of 2: phosphoribosylformylglycinamidine synthase (EC 6.3.5.3). Genes: SETTUDRAFT_119406 (R0K7L0)
  N(2)-formyl-N(1)-(5-phospho-beta-D-ribosyl)glycinamide + L-glutamine + ATP + H2O = 2-formamido-N(1)-(5-O-phospho-beta-D-ribosyl)acetamidine + L-glutamate + ADP + phosphate + H(+) [RHEA:17129]
Step 2 of 2: phosphoribosylformylglycinamidine cyclo-ligase (EC 6.3.3.1). Genes: SETTUDRAFT_127863 (R0IWX3)
  2-formamido-N(1)-(5-O-phospho-beta-D-ribosyl)acetamidine + ATP = 5-amino-1-(5-phospho-beta-D-ribosyl)imidazole + ADP + phosphate + H(+) [RHEA:23032]

Sub-pathway: 5-amino-1-(5-phospho-D-ribosyl)imidazole-4-carboxylate from 5-amino-1-(5-phospho-D-ribosyl)imidazole (carboxylase route)
Step 1 of 1: phosphoribosylaminoimidazole carboxylase (EC 4.1.1.21). Genes: SETTUDRAFT_120461 (R0JR33)
  5-amino-1-(5-phospho-D-ribosyl)imidazole-4-carboxylate + H(+) = 5-amino-1-(5-phospho-beta-D-ribosyl)imidazole + CO2 [RHEA:10792]

Sub-pathway: 5-amino-1-(5-phospho-D-ribosyl)imidazole-4-carboxamide from 5-amino-1-(5-phospho-D-ribosyl)imidazole-4-carboxylate
Step 2 of 2: adenylosuccinate lyase (EC 4.3.2.2). Genes: SETTUDRAFT_162590 (R0J5T3)
  (2S)-2-[5-amino-1-(5-phospho-beta-D-ribosyl)imidazole-4-carboxamido]succinate = 5-amino-1-(5-phospho-beta-D-ribosyl)imidazole-4-carboxamide + fumarate [RHEA:23920]
  N(6)-(1,2-dicarboxyethyl)-AMP = fumarate + AMP [RHEA:16853]

Not placed at a step:
Member: homoserine kinase (EC 2.7.1.39). Genes: SETTUDRAFT_162897 (R0IPS3)
  L-homoserine + ATP = O-phospho-L-homoserine + ADP + H(+) [RHEA:13985]
Other members. Genes: SETTUDRAFT_165915 (R0I7B5)
